Lipoate biosynthesis in Domibacillus DTU 2020 1001157 1 SI ALB TIR 016

Genome GCF_032341995.1 (Bacilli); 2 of 3 orthologous groups present.

- LipA, Lipoate synthase (COG0320; EC 2.8.1.8): RRU94_RS12505 (WP_315694631.1, 304 aa)
- LplA, Lipoate-protein ligase A (COG0095; EC 6.3.1.20): RRU94_RS09695 (WP_251271532.1, 276 aa), RRU94_RS14565 (WP_315695187.1, 278 aa), RRU94_RS22270 (WP_315693033.1, 329 aa)
Not found in this genome: LipB (COG0321)
